# Histidine metabolism - Methyloceanibacter caenitepidi
KEGG pathway mcg00340
Organism: Methyloceanibacter caenitepidi (Prokaryotes > Bacteria > Alphaproteobacteria > Methyloceanibacter)
The steps and any description are KEGG's general ones. This genome's genes are matched to them by orthology.
Only part of this genome's gene assignments is listed here.
Class: Metabolism > Amino acid metabolism

Histidine biosynthesis, PRPP => histidine (module M00026, complete in this genome):
(1) 5-Phospho-alpha-D-ribose 1-diphosphate <=> 1-(5-Phospho-D-ribosyl)-ATP. 1-(5-Phospho-D-ribosyl)-ATP + Diphosphate <=> ATP + 5-Phospho-alpha-D-ribose 1-diphosphate (R01071, EC 2.4.2.17). Catalysed by ATP phosphoribosyltransferase: GL4_0942; ATP phosphoribosyltransferase regulatory subunit: GL4_0941.
(2) 1-(5-Phospho-D-ribosyl)-ATP => Phosphoribosyl-AMP. 1-(5-Phospho-D-ribosyl)-ATP + H2O <=> Phosphoribosyl-AMP + Diphosphate (R04035, EC 3.6.1.31). Catalysed by phosphoribosyl-ATP pyrophosphohydrolase: GL4_0298.
(3) Phosphoribosyl-AMP => 5-(5-Phospho-D-ribosylaminoformimino)-1-(5-phosphoribosyl)-imidazole-4-carboxamide. Phosphoribosyl-AMP + H2O <=> 5-(5-Phospho-D-ribosylaminoformimino)-1-(5-phosphoribosyl)-imidazole-4-carboxamide (R04037, EC 3.5.4.19). Catalysed by phosphoribosyl-AMP cyclohydrolase: GL4_2378.
(4) 5-(5-Phospho-D-ribosylaminoformimino)-1-(5-phosphoribosyl)-imidazole-4-carboxamide <=> N-(5'-Phospho-D-1'-ribulosylformimino)-5-amino-1-(5''-phospho-D-ribosyl)-4-imidazolecarboxamide (R04640, EC 5.3.1.16). Catalysed by phosphoribosylformimino-5-aminoimidazole carboxamide ribotide isomerase: GL4_0301; phosphoribosyl isomerase A: GL4_1782.
(5) N-(5'-Phospho-D-1'-ribulosylformimino)-5-amino-1-(5''-phospho-D-ribosyl)-4-imidazolecarboxamide => D-erythro-1-(Imidazol-4-yl)glycerol 3-phosphate. N-(5'-Phospho-D-1'-ribulosylformimino)-5-amino-1-(5''-phospho-D-ribosyl)-4-imidazolecarboxamide + L-Glutamine <=> D-erythro-1-(Imidazol-4-yl)glycerol 3-phosphate + 1-(5'-Phosphoribosyl)-5-amino-4-imidazolecarboxamide + L-Glutamate (R04558, EC 4.3.2.10). Catalysed by imidazole glycerol-phosphate synthase subunit HisF: GL4_0299; imidazole glycerol-phosphate synthase subunit HisH: GL4_0302.
(6) D-erythro-1-(Imidazol-4-yl)glycerol 3-phosphate => 3-(Imidazol-4-yl)-2-oxopropyl phosphate. D-erythro-1-(Imidazol-4-yl)glycerol 3-phosphate <=> 3-(Imidazol-4-yl)-2-oxopropyl phosphate + H2O (R03457, EC 4.2.1.19). Catalysed by imidazoleglycerol-phosphate dehydratase: GL4_0304.
(7) 3-(Imidazol-4-yl)-2-oxopropyl phosphate <=> L-Histidinol phosphate. L-Histidinol phosphate + 2-Oxoglutarate <=> 3-(Imidazol-4-yl)-2-oxopropyl phosphate + L-Glutamate (R03243, EC 2.6.1.9). Catalysed by histidinol-phosphate aminotransferase: GL4_0020.
(8) L-Histidinol phosphate => L-Histidinol. L-Histidinol phosphate + H2O <=> L-Histidinol + Orthophosphate (R03013, EC 3.1.3.15). Catalysed by histidinol-phosphatase: GL4_3116.
(9) L-Histidinol => L-Histidinal. L-Histidinol + NAD+ <=> L-Histidinal + NADH + H+ (R03012, EC 1.1.1.23). Catalysed by histidinol dehydrogenase: GL4_0899.
(10) L-Histidinal => L-Histidine. L-Histidinal + H2O + NAD+ <=> L-Histidine + NADH + H+ (R01163, EC 1.1.1.23). Catalysed by histidinol dehydrogenase: GL4_0899.

Further reactions:
L-Glutamate + L-Cysteine => gamma-L-Glutamyl-L-cysteine. ATP + L-Glutamate + L-Cysteine <=> ADP + Orthophosphate + gamma-L-Glutamyl-L-cysteine (R00894, EC 6.3.2.2). Catalysed by glutamate---cysteine ligase: GL4_0981.
L-Histidine => Hercynine. L-Histidine + 3 S-Adenosyl-L-methionine + H+ <=> Hercynine + 3 S-Adenosyl-L-homocysteine (R01169, EC 2.1.1.44). Catalysed by L-histidine Nalpha-methyltransferase: GL4_0666.

Modules complete in this genome:
Histidine biosynthesis, PRPP => histidine (M00026)
